Entner-Doudoroff pathway in Paracoccus aestuariivivens

Class: Carbohydrate metabolism. Proteins placed by automatic annotation (unreviewed entries).

Member: phosphogluconate dehydratase (EC 4.2.1.12). Genes: edd (GL286_13185, A0A6L6J947)
  6-phospho-D-gluconate = 2-dehydro-3-deoxy-6-phospho-D-gluconate + H2O [RHEA:17277]
